EMBL GEMs Colwellia psychrerythraea 34H 34H BAA 681: Threonine and Lysine Metabolism
Organism: Colwellia psychrerythraea 34H 34H BAA 681
13 reactions and 22 genes.
The model file names no subsystems; reactions are grouped by the subsystem or pathway that their identifiers have in BiGG, VMH, KEGG or MetaCyc, so a group may be only a fragment of its pathway.

reaction | equation | compartment | EC | gene rule | PMID
Aspartate kinase | L-Aspartate + ATP <-> 4-Phospho-L-aspartate + ADP | cytosol | 2.7.2.4 | WP_011042828.1 or WP_011045022.1 or WP_049757715.1 | -
Aspartate-semialdehyde dehydrogenase | L-Aspartate 4-semialdehyde + NADP+ + Phosphate <-> 4-Phospho-L-aspartate + H+ + NADPH | cytosol | 1.2.1.11 | WP_011044554.1 | -
L-allo-threonine dehydrogenase | L-Allo-threonine + NADP+ <-> L-2-Amino-3-oxobutanoate + H+ + NADPH | cytosol | 1.1.1.381 | WP_011042219.1 or WP_011044888.1 or WP_011045656.1 | -
Homoserine dehydrogenase (NADPH) | L-Homoserine + NADP+ <-> L-Aspartate 4-semialdehyde + H+ + NADPH | cytosol | 1.1.1.3 | WP_011045022.1 or WP_049757715.1 | -
Dihydrodipicolinate synthase | L-Aspartate 4-semialdehyde + Pyruvate -> 2,3-Dihydrodipicolinate + H+ + 2 H2O | cytosol | - | WP_011042285.1 or WP_011044434.1 | -
Dihydrodipicolinate reductase (NADPH) | 2,3-Dihydrodipicolinate + H+ + NADPH -> NADP+ + 2,3,4,5-Tetrahydrodipicolinate | cytosol | 1.3.1.26 | WP_011044220.1 | -
Tetrahydrodipicolinate succinylase | H2O + Succinyl-CoA + 2,3,4,5-Tetrahydrodipicolinate -> CoA + N-Succinyl-2-L-amino-6-oxoheptanedioate | cytosol | 2.3.1.117 | WP_011042384.1 | -
Succinyldiaminopimelate transaminase | 2-Oxoglutarate + N-Succinyl-LL-2,6-diaminoheptanedioate <-> L-Glutamate + N-Succinyl-2-L-amino-6-oxoheptanedioate | cytosol | 2.6.1.17 | WP_011041486.1 | -
Homoserine kinase | ATP + L-Homoserine -> ADP + H+ + O-Phospho-L-homoserine | cytosol | 2.7.1.39 | WP_011045021.1 | -
Threonine synthase | H2O + O-Phospho-L-homoserine -> Phosphate + L-Threonine | cytosol | 4.2.3.1 | WP_011045020.1 | -
Succinyl-diaminopimelate desuccinylase | H2O + N-Succinyl-LL-2,6-diaminoheptanedioate -> LL-2,6-Diaminoheptanedioate + Succinate | cytosol | 3.5.1.18 | WP_011042200.1 or WP_011043962.1 | -
Diaminopimelate epimerase | LL-2,6-Diaminoheptanedioate <-> Meso-2,6-Diaminoheptanedioate | cytosol | 5.1.1.7 | WP_011040952.1 | -
Diaminopimelate decarboxylase | Meso-2,6-Diaminoheptanedioate + H+ -> CO2 + L-Lysine | cytosol | 4.1.1.20 | WP_011042077.1 or WP_011043504.1 or WP_011043672.1 or WP_011045125.1 or WP_011045221.1 | -

Genes: WP_011044554.1, WP_011042828.1, WP_011045022.1, WP_049757715.1, WP_011042219.1, WP_011044888.1, WP_011045656.1, WP_011042077.1, WP_011043504.1, WP_011043672.1, WP_011045125.1, WP_011045221.1, WP_011040952.1, WP_011044220.1, WP_011042285.1, WP_011044434.1, WP_011045021.1, WP_011042200.1, WP_011043962.1, WP_011041486.1, WP_011042384.1, WP_011045020.1